Pathway: Xylene degradation - Caulobacter vibrioides NA1000
KEGG pathway ccs00622
Organism: Caulobacter vibrioides NA1000 (Prokaryotes > Bacteria > Alphaproteobacteria > Caulobacter)
Genes are placed on KEGG's reference pathway by orthology. The organism may not use every step.
Class: Metabolism > Xenobiotics biodegradation and metabolism

Xylene degradation, xylene => methylbenzoate (module M00537, partly present):
(1) p-Xylene => 4-Methylbenzyl alcohol. Reaction R05288. No gene is listed for this step.
(2) 4-Methylbenzyl alcohol => p-Tolualdehyde. 4-Methylbenzyl alcohol + NAD+ <=> p-Tolualdehyde + NADH + H+ (R05282, EC 1.1.1.90). Catalysed by aryl-alcohol dehydrogenase: CCNA_02479.
(3) p-Tolualdehyde => Toluate. p-Tolualdehyde + NADP+ + H2O <=> Toluate + NADPH + H+ (R05289, EC 1.2.1.28). Catalysed by benzaldehyde dehydrogenase (NAD): CCNA_02480.
(4) New starting compound: o-Xylene => 2-Methylbenzyl alcohol. Reaction R05442. No gene is listed for this step.
(5) 2-Methylbenzyl alcohol => 2-Methylbenzaldehyde. 2-Methylbenzyl alcohol + NAD+ <=> 2-Methylbenzaldehyde + NADH + H+ (R05348, EC 1.1.1.90). Catalysed by aryl-alcohol dehydrogenase: CCNA_02479.
(6) 2-Methylbenzaldehyde => o-Toluate. 2-Methylbenzaldehyde + NADP+ + H2O <=> o-Toluate + NADPH + H+ (R05663, EC 1.2.1.28). Catalysed by benzaldehyde dehydrogenase (NAD): CCNA_02480.
(7) New starting compound: m-Xylene => 3-Methylbenzyl alcohol. Reaction R05443. No gene is listed for this step.
(8) 3-Methylbenzyl alcohol => 3-Methylbenzaldehyde. 3-Methylbenzyl alcohol + NAD+ <=> 3-Methylbenzaldehyde + NADH + H+ (R05347, EC 1.1.1.90). Catalysed by aryl-alcohol dehydrogenase: CCNA_02479.
(9) 3-Methylbenzaldehyde => m-Methylbenzoate. 3-Methylbenzaldehyde + NADP+ + H2O <=> m-Methylbenzoate + NADPH + H+ (R05664, EC 1.2.1.28). Catalysed by benzaldehyde dehydrogenase (NAD): CCNA_02480.

Further reactions:
2-Hydroxy-2,4-pentadienoate => 4-Hydroxy-2-oxopentanoate. 2-Hydroxy-2,4-pentadienoate + H2O <=> 4-Hydroxy-2-oxopentanoate (R02601, EC 4.2.1.80). Catalysed by 2-keto-4-pentenoate hydratase: CCNA_01577.
2-Hydroxy-5-methyl-cis,cis-muconate <=> 2-Oxo-5-methyl-cis-muconate (R05389, EC 5.3.2.6). Catalysed by 4-oxalocrotonate tautomerase: CCNA_03070.
